One subsystem of Path2Models BMID000000140659, a genome-scale metabolic model of Ruegeria sp. (strain TM1040): 1 reaction.
The model assigns no subsystems; reactions are grouped by the KEGG pathway of their KEGG reaction, so a group may be only a fragment of its pathway. Arrows are two-way because the pipeline did not curate directions.

- H(+) + (2E,6E)-farnesal + NADPH <-> (2E,6E)-farnesol + NADP(+) in the intracellular. 2-trans,6-trans-farnesol:NADP+ 1-oxidoreductase (EC 1.1.1.216), no gene assigned.

Subsystem: Insect hormone biosynthesis